A KEGG organism pathway
Organism: Streptococcus pyogenes MGAS5005 (serotype M1) (Prokaryotes > Bacteria > Bacilli > Streptococcus)
Genes are placed on KEGG's reference pathway by orthology. The organism may not use every step.

## Reactions
* L-Tyrosine => L-Tyrosyl-tRNA(Tyr). ATP + L-Tyrosine + tRNA(Tyr) <=> AMP + Diphosphate + L-Tyrosyl-tRNA(Tyr) (R02918, EC 6.1.1.1). Catalysed by tyrosyl-tRNA synthetase: tyrS (M5005_Spy0081).
* L-Alanine => L-Alanyl-tRNA. ATP + L-Alanine + tRNA(Ala) <=> AMP + Diphosphate + L-Alanyl-tRNA (R03038, EC 6.1.1.7). Catalysed by alanyl-tRNA synthetase: alaS (M5005_Spy1132).
* L-Arginine => L-Arginyl-tRNA(Arg). ATP + L-Arginine + tRNA(Arg) <=> AMP + Diphosphate + L-Arginyl-tRNA(Arg) (R03646, EC 6.1.1.19). Catalysed by arginyl-tRNA synthetase: argS (M5005_Spy1808).
* L-Asparagine => L-Asparaginyl-tRNA(Asn). ATP + L-Asparagine + tRNA(Asn) <=> AMP + Diphosphate + L-Asparaginyl-tRNA(Asn) (R03648, EC 6.1.1.22). Catalysed by asparaginyl-tRNA synthetase: M5005_Spy0462, asnS (M5005_Spy0538).
* L-Asparaginyl-tRNA(Asn) => L-Aspartyl-tRNA(Asn). L-Asparaginyl-tRNA(Asn) + L-Glutamate + Orthophosphate + ADP <=> L-Aspartyl-tRNA(Asn) + L-Glutamine + ATP + H2O (R04212, EC 6.3.5.6). Catalysed by aspartyl-tRNA(Asn)/glutamyl-tRNA(Gln) amidotransferase subunit A: gatA (M5005_Spy1507); aspartyl-tRNA(Asn)/glutamyl-tRNA(Gln) amidotransferase subunit B: gatB (M5005_Spy1506); aspartyl-tRNA(Asn)/glutamyl-tRNA(Gln) amidotransferase subunit C: gatC (M5005_Spy1508).
* L-Cysteine => L-Cysteinyl-tRNA(Cys). ATP + L-Cysteine + tRNA(Cys) <=> AMP + Diphosphate + L-Cysteinyl-tRNA(Cys) (R03650, EC 6.1.1.16). Catalysed by cysteinyl-tRNA synthetase: cysS (M5005_Spy1655).
* L-Glutamate => L-Glutamyl-tRNA(Gln). ATP + L-Glutamate + tRNA(Gln) <=> AMP + Diphosphate + L-Glutamyl-tRNA(Gln) (R03651, EC 6.1.1.24). Catalysed by nondiscriminating glutamyl-tRNA synthetase: gltX (M5005_Spy0203).
* Glutaminyl-tRNA => L-Glutamyl-tRNA(Gln). Glutaminyl-tRNA + L-Glutamate + Orthophosphate + ADP <=> L-Glutamyl-tRNA(Gln) + L-Glutamine + ATP + H2O (R03905, EC 6.3.5.7). Catalysed by aspartyl-tRNA(Asn)/glutamyl-tRNA(Gln) amidotransferase subunit A: gatA; aspartyl-tRNA(Asn)/glutamyl-tRNA(Gln) amidotransferase subunit B: gatB; aspartyl-tRNA(Asn)/glutamyl-tRNA(Gln) amidotransferase subunit C: gatC.
* Glycine => Glycyl-tRNA(Gly). ATP + Glycine + tRNA(Gly) <=> AMP + Diphosphate + Glycyl-tRNA(Gly) (R03654, EC 6.1.1.14). Catalysed by glycyl-tRNA synthetase alpha chain: glyQ (M5005_Spy1385); glycyl-tRNA synthetase beta chain: glyS (M5005_Spy1384).
* L-Histidine => L-Histidyl-tRNA(His). ATP + L-Histidine + tRNA(His) <=> AMP + Diphosphate + L-Histidyl-tRNA(His) (R03655, EC 6.1.1.21). Catalysed by histidyl-tRNA synthetase: M5005_Spy0466, hisS (M5005_Spy1814).
* L-Isoleucine => L-Isoleucyl-tRNA(Ile). ATP + L-Isoleucine + tRNA(Ile) <=> AMP + Diphosphate + L-Isoleucyl-tRNA(Ile) (R03656, EC 6.1.1.5). Catalysed by isoleucyl-tRNA synthetase: ileS (M5005_Spy1243).
* L-Leucine => L-Leucyl-tRNA. ATP + L-Leucine + tRNA(Leu) <=> AMP + Diphosphate + L-Leucyl-tRNA (R03657, EC 6.1.1.4). Catalysed by leucyl-tRNA synthetase: leuS (M5005_Spy0147).
* L-Lysine => L-Lysyl-tRNA. ATP + L-Lysine + tRNA(Lys) <=> AMP + Diphosphate + L-Lysyl-tRNA (R03658, EC 6.1.1.6). Catalysed by lysyl-tRNA synthetase, class II: lysS (M5005_Spy0495).
* L-Methionine => L-Methionyl-tRNA. ATP + L-Methionine + tRNA(Met) <=> AMP + Diphosphate + L-Methionyl-tRNA (R03659, EC 6.1.1.10). Catalysed by methionyl-tRNA synthetase: metS (M5005_Spy0345).
* L-Methionyl-tRNA + 10-Formyltetrahydrofolate <=> Tetrahydrofolate + N-Formylmethionyl-tRNA (R03940, EC 2.1.2.9). Catalysed by methionyl-tRNA formyltransferase: M5005_Spy1338.
* L-Phenylalanine => L-Phenylalanyl-tRNA(Phe). ATP + L-Phenylalanine + tRNA(Phe) <=> AMP + Diphosphate + L-Phenylalanyl-tRNA(Phe) (R03660, EC 6.1.1.20). Catalysed by phenylalanyl-tRNA synthetase alpha chain: pheS (M5005_Spy0587); phenylalanyl-tRNA synthetase beta chain: pheT (M5005_Spy0588).
* L-Proline => L-Prolyl-tRNA(Pro). ATP + L-Proline + tRNA(Pro) <=> AMP + Diphosphate + L-Prolyl-tRNA(Pro) (R03661, EC 6.1.1.15). Catalysed by prolyl-tRNA synthetase: proS (M5005_Spy1673).
* L-Serine => L-Seryl-tRNA(Ser). ATP + L-Serine + tRNA(Ser) <=> AMP + Diphosphate + L-Seryl-tRNA(Ser) (R03662, EC 6.1.1.11). Catalysed by seryl-tRNA synthetase: serS (M5005_Spy1483).
* L-Threonine => L-Threonyl-tRNA(Thr). ATP + L-Threonine + tRNA(Thr) <=> AMP + Diphosphate + L-Threonyl-tRNA(Thr) (R03663, EC 6.1.1.3). Catalysed by threonyl-tRNA synthetase: thrS (M5005_Spy0427).
* L-Tryptophan => L-Tryptophanyl-tRNA(Trp). ATP + L-Tryptophan + tRNA(Trp) <=> AMP + Diphosphate + L-Tryptophanyl-tRNA(Trp) (R03664, EC 6.1.1.2). Catalysed by tryptophanyl-tRNA synthetase: trsA (M5005_Spy1858).
* L-Valine => L-Valyl-tRNA(Val). ATP + L-Valine + tRNA(Val) <=> AMP + Diphosphate + L-Valyl-tRNA(Val) (R03665, EC 6.1.1.9). Catalysed by valyl-tRNA synthetase: valS (M5005_Spy1292).
* L-Aspartate => L-Aspartyl-tRNA(Asp). tRNA(Asp) + L-Aspartate + ATP <=> L-Aspartyl-tRNA(Asp) + Diphosphate + AMP (R05577, EC 6.1.1.12). Catalysed by aspartyl-tRNA synthetase: aspS (M5005_Spy1813).
* L-Glutamate => L-Glutamyl-tRNA(Glu). tRNA(Glu) + L-Glutamate + ATP <=> L-Glutamyl-tRNA(Glu) + Diphosphate + AMP (R05578, EC 6.1.1.24). Catalysed by nondiscriminating glutamyl-tRNA synthetase: gltX.
* L-Serine => L-Seryl-tRNA(Sec). ATP + L-Serine + tRNA(Sec) <=> AMP + Diphosphate + L-Seryl-tRNA(Sec) (R08218, EC 6.1.1.11). Catalysed by seryl-tRNA synthetase: serS.

## Other genes on the map
* M5005_SpyT0001: tRNA-Ala [K14218]
* M5005_SpyT0011: tRNA-Ala [K14218]
* M5005_SpyT0029: tRNA-Ala [K14218]
* M5005_SpyT0042: tRNA-Ala [K14218]
* M5005_SpyT0057: tRNA-Ala [K14218]
* M5005_SpyT0062: tRNA-Ala [K14218]
* M5005_SpyT0009: tRNA-Arg [K14219]
* M5005_SpyT0019: tRNA-Arg [K14219]
* M5005_SpyT0044: tRNA-Arg [K14219]
* M5005_SpyT0045: tRNA-Arg [K14219]
* M5005_SpyT0048: tRNA-Arg [K14219]
* M5005_SpyT0060: tRNA-Arg [K14219]
* M5005_SpyT0067: tRNA-Arg [K14219]
* M5005_SpyT0043: tRNA-Asn [K14220]
* M5005_SpyT0061: tRNA-Asn [K14220]
* M5005_SpyT0065: tRNA-Asn [K14220]
* M5005_SpyT0003: tRNA-Asp [K14221]
* M5005_SpyT0013: tRNA-Asp [K14221]
* M5005_SpyT0055: tRNA-Asp [K14221]
* M5005_SpyT0064: tRNA-Cys [K14222]
* M5005_SpyT0040: tRNA-Gln [K14223]
* M5005_SpyT0047: tRNA-Gln [K14223]
* M5005_SpyT0033: tRNA-Glu [K14224]
* M5005_SpyT0050: tRNA-Glu [K14224]
* M5005_SpyT0066: tRNA-Glu [K14224]
* M5005_SpyT0007: tRNA-Gly [K14225]
* M5005_SpyT0017: tRNA-Gly [K14225]
* M5005_SpyT0026: tRNA-Gly [K14225]
* M5005_SpyT0031: tRNA-Gly [K14225]
* M5005_SpyT0039: tRNA-His [K14226]
* M5005_SpyT0027: tRNA-Ile [K14227]
* M5005_SpyT0032: tRNA-Ile [K14227]
* M5005_SpyT0051: tRNA-Ile [K14227]
* M5005_SpyT0005: tRNA-Leu [K14228]
* M5005_SpyT0008: tRNA-Leu [K14228]
* M5005_SpyT0015: tRNA-Leu [K14228]
* M5005_SpyT0018: tRNA-Leu [K14228]
* M5005_SpyT0041: tRNA-Leu [K14228]
* M5005_SpyT0053: tRNA-Leu [K14228]
* M5005_SpyT0059: tRNA-Leu [K14228]
* M5005_SpyT0004: tRNA-Lys [K14229]
* M5005_SpyT0014: tRNA-Lys [K14229]
* M5005_SpyT0054: tRNA-Lys [K14229]
* M5005_SpyT0063: tRNA-Lys [K14229]
* M5005_SpyT0021: tRNA-Met [K14230]
* M5005_SpyT0022: tRNA-Met [K14230]
* M5005_SpyT0024: tRNA-Met [K14230]
* M5005_SpyT0035: tRNA-Met [K14230]
* M5005_SpyT0025: tRNA-Phe [K14231]
* M5005_SpyT0036: tRNA-Phe [K14231]
* M5005_SpyT0010: tRNA-Pro [K14232]
* M5005_SpyT0020: tRNA-Pro [K14232]
* M5005_SpyT0023: pseudogene [K14233]
* M5005_SpyT0028: tRNA-Ser [K14233]
* M5005_SpyT0034: pseudogene [K14233]
* M5005_SpyT0058: tRNA-Ser [K14233]
* M5005_SpyT0006: tRNA-Thr [K14234]
* M5005_SpyT0016: tRNA-Thr [K14234]
* M5005_SpyT0049: tRNA-Thr [K14234]
* M5005_SpyT0052: tRNA-Thr [K14234]
* M5005_SpyT0038: tRNA-Trp [K14235]
* M5005_SpyT0037: tRNA-Tyr [K14236]
* M5005_SpyT0046: tRNA-Tyr [K14236]
* M5005_SpyT0002: tRNA-Val [K14237]
* M5005_SpyT0012: tRNA-Val [K14237]
* M5005_SpyT0030: tRNA-Val [K14237]
* M5005_SpyT0056: tRNA-Val [K14237]

This pathway is Aminoacyl-tRNA biosynthesis - Streptococcus pyogenes MGAS5005 (serotype M1).
KEGG pathway spz00970
Class: Genetic Information Processing > Translation
